# alpha-Linolenic acid metabolism - Vibrio parahaemolyticus UCM-V493
KEGG pathway vph00592
Organism: Vibrio parahaemolyticus UCM-V493 (Prokaryotes > Bacteria > other Gammaproteobacteria > Vibrio)
The steps and any description are KEGG's general ones. This genome's genes are matched to them by orthology.
Class: Metabolism > Lipid metabolism

Reactions:
3-Oxo-OPC8-CoA => OPC6-CoA. OPC6-CoA + Acetyl-CoA <=> CoA + 3-Oxo-OPC8-CoA (R07891, EC 2.3.1.16). Catalysed by acetyl-CoA acyltransferase: VPUCM_0028, VPUCM_2297.
3-Oxo-OPC6-CoA => OPC4-CoA. OPC4-CoA + Acetyl-CoA <=> CoA + 3-Oxo-OPC6-CoA (R07895, EC 2.3.1.16). Catalysed by acetyl-CoA acyltransferase: VPUCM_0028, VPUCM_2297.
3-Oxo-OPC4-CoA => (+)-7-Isojasmonic acid CoA. (+)-7-Isojasmonic acid CoA + Acetyl-CoA <=> CoA + 3-Oxo-OPC4-CoA (R07899, EC 2.3.1.16). Catalysed by acetyl-CoA acyltransferase: VPUCM_0028, VPUCM_2297.
Phosphatidylcholine => (9Z,12Z,15Z)-Octadecatrienoic acid. Phosphatidylcholine + H2O <=> 1-Acyl-sn-glycero-3-phosphocholine + (9Z,12Z,15Z)-Octadecatrienoic acid (R07859, EC 3.1.1.4). Catalysed by phospholipase A1/A2: VPUCM_1958, VPUCM_20689.
Phosphatidylcholine => (9Z,12Z,15Z)-Octadecatrienoic acid. Phosphatidylcholine + H2O <=> 2-Acyl-sn-glycero-3-phosphocholine + (9Z,12Z,15Z)-Octadecatrienoic acid (R07860, EC 3.1.1.32). Catalysed by phospholipase A1/A2: VPUCM_1958, VPUCM_20689.
